Protein homeostasis > autophagy > initiation complex > multifunctional scaffold component ATG11
Physcomitrium patens, MapMan bin assignment (PLAZA 5.0)

Identifier: 19.3.1.3
Parent bin: Protein homeostasis > autophagy > initiation complex

Genes assigned to this bin (2):
- LOC112274774 (autophagy-related protein 11)
- LOC112295874 (autophagy-related protein 11)
